A KEGG organism pathway
Organism: Thalassotalea nanhaiensis (Prokaryotes > Bacteria > other Gammaproteobacteria > Thalassotalea)
Projected from a reference pathway through KEGG orthologs, so not all of it need apply to this organism.
Only part of this genome's gene assignments is listed here.

Reactions:
  3-Oxo-OPC8-CoA => OPC6-CoA. OPC6-CoA + Acetyl-CoA <=> CoA + 3-Oxo-OPC8-CoA (R07891, EC 2.3.1.16). Catalysed by acetyl-CoA acyltransferase: fadA (RI845_03610), fadI (RI845_05330).
  3-Oxo-OPC6-CoA => OPC4-CoA. OPC4-CoA + Acetyl-CoA <=> CoA + 3-Oxo-OPC6-CoA (R07895, EC 2.3.1.16). Catalysed by acetyl-CoA acyltransferase: fadA, fadI.
  3-Oxo-OPC4-CoA => (+)-7-Isojasmonic acid CoA. (+)-7-Isojasmonic acid CoA + Acetyl-CoA <=> CoA + 3-Oxo-OPC4-CoA (R07899, EC 2.3.1.16). Catalysed by acetyl-CoA acyltransferase: fadA, fadI.

This pathway is alpha-Linolenic acid metabolism - Thalassotalea nanhaiensis.
KEGG pathway tnn00592
Class: Metabolism > Lipid metabolism
